sbp16 targets
Zea mays, PlantRegMap

Transcription factor gene: GRMZM2G169270
Family: SBP
Product: SBP-transcription factor16
Method: promoter scan with the factor's binding motif, no further support

Genes with the motif in their promoter (149):
AC150739.3_FG001, AC194174.3_FG003, AC194380.3_FG008, AC206980.3_FG007, AC210009.3_FG008, GRMZM2G005452, GRMZM2G006219, GRMZM2G009097, GRMZM2G009326, GRMZM2G009655, GRMZM2G011559, GRMZM2G015432, GRMZM2G017634, GRMZM2G019209, GRMZM2G019879, GRMZM2G020606, GRMZM2G022793, GRMZM2G026562, GRMZM2G027043, GRMZM2G027782, GRMZM2G028812, GRMZM2G030408, GRMZM2G033093, GRMZM2G033656, GRMZM2G040161,
GRMZM2G041729, GRMZM2G044440, GRMZM2G045645, GRMZM2G045955, GRMZM2G046055, GRMZM2G046686, GRMZM2G047626, GRMZM2G047835, GRMZM2G050329, GRMZM2G050550, GRMZM2G050765, GRMZM2G055844, GRMZM2G056606, GRMZM2G057305, GRMZM2G061751, GRMZM2G062416, GRMZM2G063322, GRMZM2G064386, GRMZM2G068193, GRMZM2G070863, GRMZM2G072133, GRMZM2G073045, GRMZM2G080450, GRMZM2G082318, GRMZM2G083222,
GRMZM2G085582, GRMZM2G088018, GRMZM2G092718, GRMZM2G092862, GRMZM2G093557, GRMZM2G096037, GRMZM2G098696, GRMZM2G099758, GRMZM2G100920, GRMZM2G103748, GRMZM2G104366, GRMZM2G105641, GRMZM2G106588, GRMZM2G106591, GRMZM2G113205, GRMZM2G113453, GRMZM2G117608, GRMZM2G121313, GRMZM2G125037, GRMZM2G125659, GRMZM2G126453, GRMZM2G126816, GRMZM2G130764, GRMZM2G131638, GRMZM2G132057,
GRMZM2G134628, GRMZM2G137528, GRMZM2G139813, GRMZM2G143168, GRMZM2G144890, GRMZM2G147787, GRMZM2G148188, GRMZM2G148229, GRMZM2G150091, GRMZM2G155370, GRMZM2G155699, GRMZM2G156026, GRMZM2G156754, GRMZM2G157536, GRMZM2G160460, GRMZM2G160747, GRMZM2G161222, GRMZM2G161641, GRMZM2G162605, GRMZM2G163008, GRMZM2G167898, GRMZM2G171122, GRMZM2G171994, GRMZM2G173483, GRMZM2G173756,
GRMZM2G176327, GRMZM2G176665, GRMZM2G179106, GRMZM2G301885, GRMZM2G304108, GRMZM2G307992, GRMZM2G308422, GRMZM2G311087, GRMZM2G311905, GRMZM2G324090, GRMZM2G324378, GRMZM2G330635, GRMZM2G346132, GRMZM2G347361, GRMZM2G351577, GRMZM2G352159, GRMZM2G368632, GRMZM2G376809, GRMZM2G376918, GRMZM2G388371, GRMZM2G390400, GRMZM2G417262, GRMZM2G421604, GRMZM2G422419, GRMZM2G425236,
GRMZM2G434277, GRMZM2G443291, GRMZM2G454306, GRMZM2G459540, GRMZM2G463464, GRMZM2G466667, GRMZM2G468255, GRMZM2G471525, GRMZM2G476000, GRMZM2G479045, GRMZM2G479523, GRMZM2G554644, GRMZM2G560863, GRMZM2G701193, GRMZM5G800033, GRMZM5G808350, GRMZM5G814981, GRMZM5G835235, GRMZM5G836353, GRMZM5G856076, GRMZM5G874178, GRMZM5G891327, GRMZM6G208469, pht9
